One subsystem of EMBL GEMs Thermogemmatispora carboxidivorans PM5, a genome-scale metabolic model of Thermogemmatispora carboxidivorans PM5: 105 reactions and 19 genes.
The model file names no subsystems; reactions are grouped by the subsystem or pathway that their identifiers have in BiGG, VMH, KEGG or MetaCyc, so a group may be only a fragment of its pathway.

1. Acyl-(acyl carrier protein):phosphate acyltransferase (C12:0)
   Dodecanoyl-ACP (n-C12:0ACP) + H+ + Phosphate → Acyl carrier protein + Dodecanoly-phosphate (n-C12:0)  (cytosol)
   Genes: WP_052891305.1

2. Acylphosphatase (C12:0)
   Dodecanoly-phosphate (n-C12:0) + H2O → Dodecanoate (n-C12:0) + 2 H+ + Phosphate  (cytosol)
   Genes: WP_052891377.1

3. 2-acyl-glycerophospho-glycerol acyltransferase (n-C12:0)
   2-Acyl-sn-glycero-3-phosphoglycerol (n-C12:0) + ATP + Dodecanoate (n-C12:0) → AMP + Phosphatidylglycerol (didodecanoyl, n-C12:0) + Diphosphate  (cytosol)
   Genes: WP_052890832.1

4. Acyl-(acyl carrier protein):phosphate acyltransferase (C14:0)
   H+ + Myristoyl-ACP (n-C14:0ACP) + Phosphate → Acyl carrier protein + Tetradecanoyl-phosphate (n-C14:0)  (cytosol)
   Genes: WP_052891305.1

5. Acyl-phosphate:glycerol-3-phosphate acyltransferase (C14:0)
   Glycerol 3-phosphate + Tetradecanoyl-phosphate (n-C14:0) → 1-tetradecanoyl-sn-glycerol 3-phosphate + H+ + Phosphate  (cytosol)
   Genes: WP_052890543.1 or WP_081838940.1

6. 1-tetradecanoyl-sn-glycerol 3-phosphate O-acyltransferase (n-C14:0), EC 2.3.1.51
   1-tetradecanoyl-sn-glycerol 3-phosphate + Myristoyl-ACP (n-C14:0ACP) → Acyl carrier protein + 1,2-ditetradecanoyl-sn-glycerol 3-phosphate  (cytosol)

7. CDP-diacylglycerol synthetase (n-C14:0), EC 2.7.7.41
   CTP + H+ + 1,2-ditetradecanoyl-sn-glycerol 3-phosphate → CDP-1,2-ditetradecanoylglycerol + Diphosphate  (cytosol)
   Genes: WP_052888611.1 or WP_052889924.1

8. Phosphatidylglycerol synthase (n-C14:0)
   CDP-1,2-ditetradecanoylglycerol + Glycerol 3-phosphate → CMP + H+ + Phosphatidylglycerophosphate (ditetradecanoyl, n-C14:0)  (cytosol)
   Genes: WP_052890542.1

9. Acylphosphatase (C14:0)
   H2O + Tetradecanoyl-phosphate (n-C14:0) → 2 H+ + Phosphate + Tetradecanoate (n-C14:0)  (cytosol)
   Genes: WP_052891377.1

10. 2-acyl-glycerophospho-ethanolamine acyltransferase (n-C14:0)
   2-Acyl-sn-glycero-3-phosphoethanolamine (n-C14:0) + ATP + Tetradecanoate (n-C14:0) → AMP + Phosphatidylethanolamine (ditetradecanoyl, n-C14:0) + Diphosphate  (cytosol)
   Genes: WP_052890832.1

11. 2-acyl-glycerophospho-glycerol acyltransferase (n-C14:0)
   2-Acyl-sn-glycero-3-phosphoglycerol (n-C14:0) + ATP + Tetradecanoate (n-C14:0) → AMP + Phosphatidylglycerol (ditetradecanoyl, n-C14:0) + Diphosphate  (cytosol)
   Genes: WP_052890832.1

12. Acyl-(acyl carrier protein):phosphate acyltransferase (C14:1)
   H+ + Phosphate + Cis-tetradec-7-enoyl-[acyl-carrier protein] (n-C14:1) → Acyl carrier protein + Tetradecanoyl-phosphate (n-C14:1)  (cytosol)
   Genes: WP_052891305.1

13. Acylphosphatase (C14:1)
   H2O + Tetradecanoyl-phosphate (n-C14:1) → 2 H+ + Phosphate + Tetradecenoate (n-C14:1)  (cytosol)
   Genes: WP_052891377.1

14. 2-acyl-glycerophospho-ethanolamine acyltransferase (n-C14:1)
   2-Acyl-sn-glycero-3-phosphoethanolamine (n-C14:1) + ATP + Tetradecenoate (n-C14:1) → AMP + Phosphatidylethanolamine (ditetradec-7-enoyl, n-C14:1) + Diphosphate  (cytosol)
   Genes: WP_052890832.1

15. 2-acyl-glycerophospho-glycerol acyltransferase (n-C14:1)
   2-Acyl-sn-glycero-3-phosphoglycerol (n-C14:1) + ATP + Tetradecenoate (n-C14:1) → AMP + Phosphatidylglycerol (ditetradec-7-enoyl, n-C14:1) + Diphosphate  (cytosol)
   Genes: WP_052890832.1

16. Acyl-(acyl carrier protein):phosphate acyltransferase (C16:0)
   H+ + Palmitoyl-ACP (n-C16:0ACP) + Phosphate → Acyl carrier protein + Hexadecanoyl-phosphate (n-C16:0)  (cytosol)
   Genes: WP_052891305.1

17. Acyl-phosphate:glycerol-3-phosphate acyltransferase (C16:0)
   Glycerol 3-phosphate + Hexadecanoyl-phosphate (n-C16:0) → 1-hexadecanoyl-sn-glycerol 3-phosphate + H+ + Phosphate  (cytosol)
   Genes: WP_052890543.1 or WP_081838940.1

18. 1-hexadecanoyl-sn-glycerol 3-phosphate O-acyltransferase (n-C16:0), EC 2.3.1.51
   1-hexadecanoyl-sn-glycerol 3-phosphate + Palmitoyl-ACP (n-C16:0ACP) → Acyl carrier protein + 1,2-dihexadecanoyl-sn-glycerol 3-phosphate  (cytosol)
   Genes: WP_052891244.1

19. CDP-diacylglycerol synthetase (n-C16:0), EC 2.7.7.41
   CTP + H+ + 1,2-dihexadecanoyl-sn-glycerol 3-phosphate → CDP-1,2-dihexadecanoylglycerol + Diphosphate  (cytosol)
   Genes: WP_052888611.1 or WP_052889924.1

20. CDPPT160
   CDP-1,2-dihexadecanoylglycerol + Myo-Inositol → CMP + H+ + Phosphatidyl 1D myo inositol  (cytosol)
   Genes: WP_052891200.1

21. Phosphatidylglycerol synthase (n-C16:0), EC 2.7.8.5
   CDP-1,2-dihexadecanoylglycerol + Glycerol 3-phosphate → CMP + H+ + Phosphatidylglycerophosphate (dihexadecanoyl, n-C16:0)  (cytosol)
   Genes: WP_052890542.1

22. Phosphatidylserine syntase (n-C16:0), EC 2.7.8.8
   CDP-1,2-dihexadecanoylglycerol + L-Serine → CMP + H+ + Phosphatidylserine (dihexadecanoyl, n-C16:0)  (cytosol)

23. Phosphatidylserine decarboxylase (n-C16:0), EC 4.1.1.65
   H+ + Phosphatidylserine (dihexadecanoyl, n-C16:0) → CO2 + Phosphatidylethanolamine (dihexadecanoyl, n-C16:0)  (cytosol)

24. Phosphatidate phosphatase (n-C16:0), EC 3.1.3.4
   H2O + 1,2-dihexadecanoyl-sn-glycerol 3-phosphate → 1,2-Diacyl-sn-glycerol (dihexadecanoyl, n-C16:0) + Phosphate  (cytosol)
   Genes: WP_052888624.1

25. Diacylglycerol kinase (n-C16:0), EC 2.7.1.107
   1,2-Diacyl-sn-glycerol (dihexadecanoyl, n-C16:0) + ATP → ADP + H+ + 1,2-dihexadecanoyl-sn-glycerol 3-phosphate  (cytosol)
   Genes: WP_081838612.1

26. Acylphosphatase (C16:0)
   H2O + Hexadecanoyl-phosphate (n-C16:0) → 2 H+ + Hexadecanoate (n-C16:0) + Phosphate  (cytosol)
   Genes: WP_052891377.1

27. 2-acyl-glycerophospho-ethanolamine acyltransferase (n-C16:0), EC 2.3.1.40
   2-Acyl-sn-glycero-3-phosphoethanolamine (n-C16:0) + ATP + Hexadecanoate (n-C16:0) → AMP + Phosphatidylethanolamine (dihexadecanoyl, n-C16:0) + Diphosphate  (cytosol)
   Genes: WP_052890832.1

28. 2-acyl-glycerophospho-glycerol acyltransferase (n-C16:0)
   2-Acyl-sn-glycero-3-phosphoglycerol (n-C16:0) + ATP + Hexadecanoate (n-C16:0) → AMP + Phosphatidylglycerol (dihexadecanoyl, n-C16:0) + Diphosphate  (cytosol)
   Genes: WP_052890832.1

29. Acyl-(acyl carrier protein):phosphate acyltransferase (C16:1)
   H+ + Cis-hexadec-9-enoyl-[acyl-carrier protein] (n-C16:1) + Phosphate → Acyl carrier protein + Hexadecanoyl-phosphate (n-C16:1)  (cytosol)
   Genes: WP_052891305.1

30. Acyl-phosphate:glycerol-3-phosphate acyltransferase (C16:1)
   Glycerol 3-phosphate + Hexadecanoyl-phosphate (n-C16:1) → 1-hexadec-9-enoyl-sn-glycerol 3-phosphate + H+ + Phosphate  (cytosol)
   Genes: WP_052890543.1 or WP_081838940.1

31. 1-hexadec-7-enoyl-sn-glycerol 3-phosphate O-acyltransferase (n-C16:1), EC 2.3.1.51
   1-hexadec-9-enoyl-sn-glycerol 3-phosphate + Cis-hexadec-9-enoyl-[acyl-carrier protein] (n-C16:1) → Acyl carrier protein + 1,2-dihexadec-9-enoyl-sn-glycerol 3-phosphate  (cytosol)
   Genes: WP_052891244.1

32. CDP-diacylglycerol synthetase (n-C16:1), EC 2.7.7.41
   CTP + H+ + 1,2-dihexadec-9-enoyl-sn-glycerol 3-phosphate → CDP-1,2-dihexadec-9-enoylglycerol + Diphosphate  (cytosol)
   Genes: WP_052888611.1 or WP_052889924.1

33. Phosphatidylglycerol synthase (n-C16:1), EC 2.7.8.5
   CDP-1,2-dihexadec-9-enoylglycerol + Glycerol 3-phosphate → CMP + H+ + Phosphatidylglycerophosphate (dihexadec-9-enoyl, n-C16:1)  (cytosol)
   Genes: WP_052890542.1

34. Phosphatidylglycerol phosphate phosphatase (n-C16:1), EC 3.1.3.27
   H2O + Phosphatidylglycerophosphate (dihexadec-9-enoyl, n-C16:1) → Phosphatidylglycerol (dihexadec-9-enoyl, n-C16:1) + Phosphate  (cytosol)

35. Acylphosphatase (C16:1)
   H2O + Hexadecanoyl-phosphate (n-C16:1) → 2 H+ + Hexadecenoate (n-C16:1) + Phosphate  (cytosol)
   Genes: WP_052891377.1

36. 2-acyl-glycerophospho-ethanolamine acyltransferase (n-C16:1)
   2-Acyl-sn-glycero-3-phosphoethanolamine (n-C16:1) + ATP + Hexadecenoate (n-C16:1) → AMP + Phosphatidylethanolamine (dihexadec-9enoyl, n-C16:1) + Diphosphate  (cytosol)
   Genes: WP_052890832.1

37. 2-acyl-glycerophospho-glycerol acyltransferase (n-C16:1)
   2-Acyl-sn-glycero-3-phosphoglycerol (n-C16:1) + ATP + Hexadecenoate (n-C16:1) → AMP + Phosphatidylglycerol (dihexadec-9-enoyl, n-C16:1) + Diphosphate  (cytosol)
   Genes: WP_052890832.1

38. Acyl-(acyl carrier protein):phosphate acyltransferase (C18:0)
   H+ + Octadecanoyl-ACP (n-C18:0ACP) + Phosphate → Acyl carrier protein + Octadecanoyl-phosphate (n-C18:0)  (cytosol)
   Genes: WP_052891305.1

39. Acyl-phosphate:glycerol-3-phosphate acyltransferase (C18:0)
   Glycerol 3-phosphate + Octadecanoyl-phosphate (n-C18:0) → 1-octadecanoyl-sn-glycerol 3-phosphate + H+ + Phosphate  (cytosol)
   Genes: WP_052890543.1 or WP_081838940.1

40. 1-octadecanoyl-sn-glycerol 3-phosphate O-acyltransferase (n-C18:0), EC 2.3.1.51
   1-octadecanoyl-sn-glycerol 3-phosphate + Octadecanoyl-ACP (n-C18:0ACP) → Acyl carrier protein + 1,2-dioctadecanoyl-sn-glycerol 3-phosphate  (cytosol)
   Genes: WP_052891244.1

41. CDP-diacylglycerol synthetase (n-C18:0), EC 2.7.7.41
   CTP + H+ + 1,2-dioctadecanoyl-sn-glycerol 3-phosphate → CDP-1,2-dioctadecanoylglycerol + Diphosphate  (cytosol)
   Genes: WP_052888611.1 or WP_052889924.1

42. Phosphatidylglycerol synthase (n-C18:0), EC 2.7.8.5
   CDP-1,2-dioctadecanoylglycerol + Glycerol 3-phosphate → CMP + H+ + Phosphatidylglycerophosphate (dioctadecanoyl, n-C18:0)  (cytosol)
   Genes: WP_052890542.1

43. Phosphatidylserine syntase (n-C18:0), EC 2.7.8.8
   CDP-1,2-dioctadecanoylglycerol + L-Serine → CMP + H+ + Phosphatidylserine (dioctadecanoyl, n-C18:0)  (cytosol)

44. Phosphatidylserine decarboxylase (n-C18:0), EC 4.1.1.65
   H+ + Phosphatidylserine (dioctadecanoyl, n-C18:0) → CO2 + Phosphatidylethanolamine (dioctadecanoyl, n-C18:0)  (cytosol)

45. Acylphosphatase (C18:0)
   H2O + Octadecanoyl-phosphate (n-C18:0) → 2 H+ + Octadecanoate (n-C18:0) + Phosphate  (cytosol)
   Genes: WP_052891377.1

46. 2-acyl-glycerophospho-ethanolamine acyltransferase (n-C18:0), EC 2.3.1.40
   2-Acyl-sn-glycero-3-phosphoethanolamine (n-C18:0) + ATP + Octadecanoate (n-C18:0) → AMP + Phosphatidylethanolamine (dioctadecanoyl, n-C18:0) + Diphosphate  (cytosol)
   Genes: WP_052890832.1

47. 2-acyl-glycerophospho-glycerol acyltransferase (n-C18:0)
   2-Acyl-sn-glycero-3-phosphoglycerol (n-C18:0) + ATP + Octadecanoate (n-C18:0) → AMP + Phosphatidylglycerol (dioctadecanoyl, n-C18:0) + Diphosphate  (cytosol)
   Genes: WP_052890832.1

48. Acyl-(acyl carrier protein):phosphate acyltransferase (C18:1)
   H+ + Cis-octadec-11-enoyl-[acyl-carrier protein] (n-C18:1) + Phosphate → Acyl carrier protein + Octadecanoyl-phosphate (n-C18:1)  (cytosol)
   Genes: WP_052891305.1

49. Acyl-phosphate:glycerol-3-phosphate acyltransferase (C18:1)
   Glycerol 3-phosphate + Octadecanoyl-phosphate (n-C18:1) → 1-octadec-11-enoyl-sn-glycerol 3-phosphate + H+ + Phosphate  (cytosol)
   Genes: WP_052890543.1 or WP_081838940.1

50. 1-octadec-7-enoyl-sn-glycerol 3-phosphate O-acyltransferase (n-C18:1), EC 2.3.1.51
   1-octadec-11-enoyl-sn-glycerol 3-phosphate + Cis-octadec-11-enoyl-[acyl-carrier protein] (n-C18:1) → Acyl carrier protein + 1,2-dioctadec-11-enoyl-sn-glycerol 3-phosphate  (cytosol)
   Genes: WP_052891244.1

51. CDP-diacylglycerol synthetase (n-C18:1), EC 2.7.7.41
   CTP + H+ + 1,2-dioctadec-11-enoyl-sn-glycerol 3-phosphate → CDP-1,2-dioctadec-11-enoylglycerol + Diphosphate  (cytosol)
   Genes: WP_052888611.1 or WP_052889924.1

52. Phosphatidylglycerol synthase (n-C18:1), EC 2.7.8.5
   CDP-1,2-dioctadec-11-enoylglycerol + Glycerol 3-phosphate → CMP + H+ + Phosphatidylglycerophosphate (dioctadec-11-enoyl, n-C18:1)  (cytosol)
   Genes: WP_052890542.1

53. Phosphatidylglycerol phosphate phosphatase (n-C18:1), EC 3.1.3.27
   H2O + Phosphatidylglycerophosphate (dioctadec-11-enoyl, n-C18:1) → Phosphatidylglycerol (dioctadec-11-enoyl, n-C18:1) + Phosphate  (cytosol)

54. Acylphosphatase (C18:1)
   H2O + Octadecanoyl-phosphate (n-C18:1) → 2 H+ + Octadecenoate (n-C18:1) + Phosphate  (cytosol)
   Genes: WP_052891377.1

55. 2-acyl-glycerophospho-ethanolamine acyltransferase (n-C18:1)
   2-Acyl-sn-glycero-3-phosphoethanolamine (n-C18:1) + ATP + Octadecenoate (n-C18:1) → AMP + Phosphatidylethanolamine (dioctadec-11-enoyl, n-C18:1) + Diphosphate  (cytosol)
   Genes: WP_052890832.1

56. Diacylglycerol kinase (n-C12:0)
   1,2-Diacyl-sn-glycerol (didodecanoyl, n-C12:0) + ATP → ADP + H+ + 1,2-didodecanoyl-sn-glycerol 3-phosphate  (cytosol)
   Genes: WP_081838612.1

57. CDP-diacylglycerol synthetase (n-C12:0), EC 2.7.7.41
   CTP + H+ + 1,2-didodecanoyl-sn-glycerol 3-phosphate → CDP-1,2-didodecanoylglycerol + Diphosphate  (cytosol)
   Genes: WP_052888611.1 or WP_052889924.1

58. Phosphatidylglycerol synthase (n-C12:0), EC 2.7.8.5
   CDP-1,2-didodecanoylglycerol + Glycerol 3-phosphate → CMP + H+ + Phosphatidylglycerophosphate (didodecanoyl, n-C12:0)  (cytosol)
   Genes: WP_052890542.1

59. Diacylglycerol kinase (n-C14:1)
   1,2-Diacyl-sn-glycerol (ditetradec-7-enoyl, n-C14:1) + ATP → ADP + H+ + 1,2-ditetradec-7-enoyl-sn-glycerol 3-phosphate  (cytosol)
   Genes: WP_081838612.1

60. CDP-diacylglycerol synthetase (n-C14:1), EC 2.7.7.41
   CTP + H+ + 1,2-ditetradec-7-enoyl-sn-glycerol 3-phosphate → CDP-1,2-ditetradec-7-enoylglycerol + Diphosphate  (cytosol)
   Genes: WP_052888611.1

61. Phosphatidylglycerol synthase (n-C14:1)
   CDP-1,2-ditetradec-7-enoylglycerol + Glycerol 3-phosphate → CMP + H+ + Phosphatidylglycerophosphate (ditetradec-7-enoyl, n-C14:1)  (cytosol)

62. Diacylglycerol kinase (n-C18:1)
   1,2-Diacyl-sn-glycerol (dioctadec-11-enoyl, n-C18:1) + ATP → ADP + H+ + 1,2-dioctadec-11-enoyl-sn-glycerol 3-phosphate  (cytosol)
   Genes: WP_081838612.1

63. Lysophospholipase L2 (2-acylglycerophosphoethanolamine, n-C16:0), EC 3.1.1.5
   2-Acyl-sn-glycero-3-phosphoethanolamine (n-C16:0) + H2O → Sn-Glycero-3-phosphoethanolamine + H+ + Hexadecanoate (n-C16:0)  (cytosol)
   Genes: WP_052890111.1

64. Glycerophosphodiester phosphodiesterase (Glycerophosphoethanolamine), EC 3.1.4.46
   Sn-Glycero-3-phosphoethanolamine + H2O → Ethanolamine + Glycerol 3-phosphate + H+  (cytosol)
   Genes: WP_081838531.1

65. Glycerol-3-phosphate acyltransferase (C16:0), EC 2.3.1.15
   Glycerol 3-phosphate + Palmitoyl-ACP (n-C16:0ACP) → 1-hexadecanoyl-sn-glycerol 3-phosphate + Acyl carrier protein  (cytosol)
   Genes: WP_052890543.1

66. Glycerol-3-phosphate acyltransferase (C16:1), EC 2.3.1.15
   Glycerol 3-phosphate + Cis-hexadec-9-enoyl-[acyl-carrier protein] (n-C16:1) → 1-hexadec-9-enoyl-sn-glycerol 3-phosphate + Acyl carrier protein  (cytosol)
   Genes: WP_052890543.1

67. Glycerol-3-phosphate acyltransferase (C18:0), EC 2.3.1.15
   Glycerol 3-phosphate + Octadecanoyl-ACP (n-C18:0ACP) → 1-octadecanoyl-sn-glycerol 3-phosphate + Acyl carrier protein  (cytosol)
   Genes: WP_052890543.1

68. Glycerol-3-phosphate acyltransferase (C18:1), EC 2.3.1.15
   Glycerol 3-phosphate + Cis-octadec-11-enoyl-[acyl-carrier protein] (n-C18:1) → 1-octadec-11-enoyl-sn-glycerol 3-phosphate + Acyl carrier protein  (cytosol)
   Genes: WP_052890543.1

69. Glycerol-3-phosphate dehydrogenase (NAD), EC 1.1.1.94
   Glycerol 3-phosphate + NAD+ ⇌ Dihydroxyacetone phosphate + H+ + NADH  (cytosol)
   Genes: WP_052891218.1 or WP_081839003.1 or WP_081839162.1

70. Lysophospholipase L2 (2-acylglycerophosphoethanolamine, n-C18:0), EC 3.1.1.5
   2-Acyl-sn-glycero-3-phosphoethanolamine (n-C18:0) + H2O → Sn-Glycero-3-phosphoethanolamine + H+ + Octadecanoate (n-C18:0)  (cytosol)
   Genes: WP_052890111.1

71. Lysophospholipase L2 (2-acylglycerophosphoglycerol, n-C14:0)
   2-Acyl-sn-glycero-3-phosphoglycerol (n-C14:0) + H2O → Glycerophosphoglycerol + H+ + Tetradecanoate (n-C14:0)  (cytosol)

72. Glycerophosphodiester phosphodiesterase (Glycerophosphoglycerol), EC 3.1.4.46
   Glycerophosphoglycerol + H2O → Glycerol + Glycerol 3-phosphate + H+  (cytosol)
   Genes: WP_081838531.1

73. Lysophospholipase L2 (2-acylglycerophosphoglycerol, n-C16:0)
   2-Acyl-sn-glycero-3-phosphoglycerol (n-C16:0) + H2O → Glycerophosphoglycerol + H+ + Hexadecanoate (n-C16:0)  (cytosol)

74. Lysophospholipase L2 (2-acylglycerophosphoglycerol, n-C16:1)
   2-Acyl-sn-glycero-3-phosphoglycerol (n-C16:1) + H2O → Glycerophosphoglycerol + H+ + Hexadecenoate (n-C16:1)  (cytosol)

75. Lysophospholipase L2 (2-acylglycerophosphoglycerol, n-C18:0)
   2-Acyl-sn-glycero-3-phosphoglycerol (n-C18:0) + H2O → Glycerophosphoglycerol + H+ + Octadecanoate (n-C18:0)  (cytosol)

76. Phosphatidylglycerol phosphate phosphatase (periplasm, n-C14:0), EC 3.1.3.27
   H2O + Phosphatidylglycerophosphate (didodecanoyl, n-C12:0) → Phosphatidylglycerol (didodecanoyl, n-C12:0) + Phosphate  (periplasm)

77. Cardiolipin synthase (periplasmic, n-C12:0)
   2 Phosphatidylglycerol (didodecanoyl, n-C12:0) ⇌ Cardiolipin (tetradodecanoyl, n-C12:0) + Glycerol  (periplasm)
   Genes: WP_052887931.1 or WP_081839031.1

78. Cardiolipin hydrolase (periplasm, n-C12:0)
   Cardiolipin (tetradodecanoyl, n-C12:0) + H2O → H+ + 1,2-didodecanoyl-sn-glycerol 3-phosphate + Phosphatidylglycerol (didodecanoyl, n-C12:0)  (periplasm)

79. Phosphatidate phosphatase (periplasmic, n-C12:0)
   H2O + 1,2-didodecanoyl-sn-glycerol 3-phosphate → 1,2-Diacyl-sn-glycerol (didodecanoyl, n-C12:0) + Phosphate  (periplasm)

80. Phospholipase A1 (phosphatidylglycerol, n-C12:0) (periplasm)
   H2O + Phosphatidylglycerol (didodecanoyl, n-C12:0) → 2-Acyl-sn-glycero-3-phosphoglycerol (n-C12:0) + Dodecanoate (n-C12:0) + H+  (periplasm)

81. Cardiolipin synthase (periplasmic, n-C14:1)
   2 Phosphatidylglycerol (ditetradec-7-enoyl, n-C14:1) ⇌ Cardiolipin (tetratetradec-7-enoyl, n-C14:1) + Glycerol  (periplasm)
   Genes: WP_052887931.1 or WP_081839031.1

82. Cardiolipin hydrolase (periplasm, n-C14:1)
   Cardiolipin (tetratetradec-7-enoyl, n-C14:1) + H2O → H+ + 1,2-ditetradec-7-enoyl-sn-glycerol 3-phosphate + Phosphatidylglycerol (ditetradec-7-enoyl, n-C14:1)  (periplasm)

83. Phosphatidate phosphatase (periplasmic, n-C14:1)
   H2O + 1,2-ditetradec-7-enoyl-sn-glycerol 3-phosphate → 1,2-Diacyl-sn-glycerol (ditetradec-7-enoyl, n-C14:1) + Phosphate  (periplasm)

84. Phospholipase A1 (phosphatidylglycerol, n-C14:1) (periplasm)
   H2O + Phosphatidylglycerol (ditetradec-7-enoyl, n-C14:1) → 2-Acyl-sn-glycero-3-phosphoglycerol (n-C14:1) + H+ + Tetradecenoate (n-C14:1)  (periplasm)

85. Cardiolipin synthase (periplasmic, n-C18:1)
   2 Phosphatidylglycerol (dioctadec-11-enoyl, n-C18:1) ⇌ Cardiolipin (tetraoctadec-11-enoyl, n-C18:1) + Glycerol  (periplasm)
   Genes: WP_052887931.1 or WP_081839031.1

86. Cardiolipin hydrolase (periplasm, n-C18:1)
   Cardiolipin (tetraoctadec-11-enoyl, n-C18:1) + H2O → H+ + 1,2-dioctadec-11-enoyl-sn-glycerol 3-phosphate + Phosphatidylglycerol (dioctadec-11-enoyl, n-C18:1)  (periplasm)

87. Phosphatidate phosphatase (periplasmic, n-C18:1)
   H2O + 1,2-dioctadec-11-enoyl-sn-glycerol 3-phosphate → 1,2-Diacyl-sn-glycerol (dioctadec-11-enoyl, n-C18:1) + Phosphate  (periplasm)

88. Phospholipase A2 (phosphatidate, n-C18:1) (periplasm)
   H2O + 1,2-dioctadec-11-enoyl-sn-glycerol 3-phosphate → 1-octadec-11-enoyl-sn-glycerol 3-phosphate + H+ + Octadecenoate (n-C18:1)  (periplasm)

89. Lysophospholipase L1 (2-acylglycerophosphotidate, n-C18:1) (periplasm)
   1-octadec-11-enoyl-sn-glycerol 3-phosphate + H2O → Glycerol 3-phosphate + H+ + Octadecenoate (n-C18:1)  (periplasm)

90. Phosphatidylglycerol phosphate phosphatase (periplasm, n-C14:0)
   H2O + Phosphatidylglycerophosphate (ditetradecanoyl, n-C14:0) → Phosphatidylglycerol (ditetradecanoyl, n-C14:0) + Phosphate  (periplasm)

91. Phospholipase A1 (phosphatidylglycerol, n-C14:0) (periplasm)
   H2O + Phosphatidylglycerol (ditetradecanoyl, n-C14:0) → 2-Acyl-sn-glycero-3-phosphoglycerol (n-C14:0) + H+ + Tetradecanoate (n-C14:0)  (periplasm)

92. Phosphatidylglycerol phosphate phosphatase (periplasm, n-C14:1)
   H2O + Phosphatidylglycerophosphate (ditetradec-7-enoyl, n-C14:1) → Phosphatidylglycerol (ditetradec-7-enoyl, n-C14:1) + Phosphate  (periplasm)

93. Phosphatidylglycerol phosphate phosphatase (periplasm, n-C16:0), EC 3.1.3.27
   H2O + Phosphatidylglycerophosphate (dihexadecanoyl, n-C16:0) → Phosphatidylglycerol (dihexadecanoyl, n-C16:0) + Phosphate  (periplasm)

94. Phospholipase A1 (phosphatidylglycerol, n-C16:0) (periplasm)
   H2O + Phosphatidylglycerol (dihexadecanoyl, n-C16:0) → 2-Acyl-sn-glycero-3-phosphoglycerol (n-C16:0) + H+ + Hexadecanoate (n-C16:0)  (periplasm)

95. Phosphatidylglycerol phosphate phosphatase (periplasm, n-C16:1), EC 3.1.3.27
   H2O + Phosphatidylglycerophosphate (dihexadec-9-enoyl, n-C16:1) → Phosphatidylglycerol (dihexadec-9-enoyl, n-C16:1) + Phosphate  (periplasm)

96. Phospholipase A1 (phosphatidylglycerol, n-C16:1) (periplasm)
   H2O + Phosphatidylglycerol (dihexadec-9-enoyl, n-C16:1) → 2-Acyl-sn-glycero-3-phosphoglycerol (n-C16:1) + H+ + Hexadecenoate (n-C16:1)  (periplasm)

97. Phosphatidylglycerol phosphate phosphatase (periplasm, n-C18:0), EC 3.1.3.27
   H2O + Phosphatidylglycerophosphate (dioctadecanoyl, n-C18:0) → Phosphatidylglycerol (dioctadecanoyl, n-C18:0) + Phosphate  (periplasm)

98. Phospholipase A1 (phosphatidylglycerol, n-C18:0) (periplasm)
   H2O + Phosphatidylglycerol (dioctadecanoyl, n-C18:0) → 2-Acyl-sn-glycero-3-phosphoglycerol (n-C18:0) + H+ + Octadecanoate (n-C18:0)  (periplasm)

99. Phosphatidylglycerol phosphate phosphatase (periplasm, n-C18:1), EC 3.1.3.27
   H2O + Phosphatidylglycerophosphate (dioctadec-11-enoyl, n-C18:1) → Phosphatidylglycerol (dioctadec-11-enoyl, n-C18:1) + Phosphate  (periplasm)

100. Phospholipase A1 (phosphatidylethanolamine, n-C14:0) (periplasm)
   H2O + Phosphatidylethanolamine (ditetradecanoyl, n-C14:0) → 2-Acyl-sn-glycero-3-phosphoethanolamine (n-C14:0) + H+ + Tetradecanoate (n-C14:0)  (periplasm)

101. Phospholipase A1 (phosphatidylethanolamine, n-C14:1) (periplasm)
   H2O + Phosphatidylethanolamine (ditetradec-7-enoyl, n-C14:1) → 2-Acyl-sn-glycero-3-phosphoethanolamine (n-C14:1) + H+ + Tetradecenoate (n-C14:1)  (periplasm)

102. Phospholipase A1 (phosphatidylethanolamine, n-C16:0) (periplasm), EC 3.1.1.32
   H2O + Phosphatidylethanolamine (dihexadecanoyl, n-C16:0) → 2-Acyl-sn-glycero-3-phosphoethanolamine (n-C16:0) + H+ + Hexadecanoate (n-C16:0)  (periplasm)

103. Phospholipase A1 (phosphatidylethanolamine, n-C16:1) (periplasm)
   H2O + Phosphatidylethanolamine (dihexadec-9enoyl, n-C16:1) → 2-Acyl-sn-glycero-3-phosphoethanolamine (n-C16:1) + H+ + Hexadecenoate (n-C16:1)  (periplasm)

104. Phospholipase A1 (phosphatidylethanolamine, n-C18:0) (periplasm), EC 3.1.1.32
   H2O + Phosphatidylethanolamine (dioctadecanoyl, n-C18:0) → 2-Acyl-sn-glycero-3-phosphoethanolamine (n-C18:0) + H+ + Octadecanoate (n-C18:0)  (periplasm)

105. Phospholipase A1 (phosphatidylethanolamine, n-C18:1) (periplasm)
   H2O + Phosphatidylethanolamine (dioctadec-11-enoyl, n-C18:1) → 2-Acyl-sn-glycero-3-phosphoethanolamine (n-C18:1) + H+ + Octadecenoate (n-C18:1)  (periplasm)

Subsystem: Glycerophospholipid metabolism